Organism: Saprolegnia parasitica CBS 223.65. Proteins placed by automatic annotation (unreviewed entries).

Other members. Genes: SPRG_18565 (A0A067BC12), SPRG_11019 (A0A067C0U7), SPRG_10425 (A0A067C1F1), SPRG_07930 (A0A067C7N5), SPRG_10910 (A0A067CBD9), SPRG_05730 (A0A067CDM5), SPRG_09461 (A0A067CFA7), SPRG_05886 (A0A067CJI2), SPRG_04579 (A0A067CJM4), SPRG_05281 (A0A067CLK1), SPRG_05809 (A0A067CQW9), SPRG_05544 (A0A067CST6), SPRG_04652 (A0A067CW67), SPRG_19082 (A0A067D5H7), SPRG_00589 (A0A067D767)

Pathway: glycosylphosphatidylinositol-anchor biosynthesis (glycolipid biosynthesis) in Saprolegnia parasitica CBS 223.65.
